Organism: Allosphingosinicella deserti. Proteins placed by automatic annotation (unreviewed entries).

Member: apolipoprotein N-acyltransferase (EC 2.3.1.269). Genes: lnt (C7I55_25150, A0A2P7QFC6)
  N-terminal S-1,2-diacyl-sn-glyceryl-L-cysteinyl-[lipoprotein] + a glycerophospholipid = N-acyl-S-1,2-diacyl-sn-glyceryl-L-cysteinyl-[lipoprotein] + a 2-acyl-sn-glycero-3-phospholipid + H(+) [RHEA:48228]

Pathway: lipoprotein biosynthesis (N-acyl transfer) (protein modification) in Allosphingosinicella deserti.
